MapMan bin: RNA processing > mRNA silencing > miRNA pathway > RNA-induced silencing complex (RISC) assembly and export > miRNA nuclear export factor (HASTY)
Species: Spirodela polyrhiza
Database: MapMan bin assignment (MapMan store resource 545)
Identifier: 16.5.2.2.6
Parent bin: RNA processing > mRNA silencing > miRNA pathway > RNA-induced silencing complex (RISC) assembly and export

Genes assigned to this bin (1):
- spipo3g0041800
